Organism: Albidovulum aquaemixtae. Proteins placed by automatic annotation (unreviewed entries).

Member: glycerol-3-phosphate dehydrogenase [NAD(P)(+)] (EC 1.1.1.94); glycerol-3-phosphate dehydrogenase (NAD(+)) (EC 1.1.1.8). Genes: gpsA (DEA8626_02566, A0A2R8BJL5)
  sn-glycerol 3-phosphate + NAD(+) = dihydroxyacetone phosphate + NADH + H(+) [RHEA:11092]
  sn-glycerol 3-phosphate + NADP(+) = dihydroxyacetone phosphate + NADPH + H(+) [RHEA:11096]

Pathway: glycerophospholipid metabolism (membrane lipid metabolism) in Albidovulum aquaemixtae.
